Organism: Thermosphaera aggregans DSM 11486, genome GCF_000092185.1 (Crenarchaeota); 26 of 67 orthologous groups of one pathway present.

- MiaB, tRNA A37 methylthiotransferase MiaB (COG0621; EC 2.8.4.3): TAGG_RS04795 (WP_013129828.1, 427 aa)
  N(6)-dimethylallyladenosine(37) in tRNA + (sulfur carrier)-SH + AH2 + 2 S-adenosyl-L-methionine = 2-methylsulfanyl-N(6)-dimethylallyladenosine(37) in tRNA + (sulfur carrier)-H + 5'-deoxyadenosine + L-methionine + A + S-adenosyl-L-homocysteine + 2 H(+)
- TsaC, tRNA A37 threonylcarbamoyladenosine synthetase subunit TsaC/SUA5/YrdC (COG0009; EC 2.7.7.87): TAGG_RS06015 (WP_013130055.1, 356 aa)
  L-threonine + hydrogencarbonate + ATP = L-threonylcarbamoyladenylate + diphosphate + H2O
- TsaD, tRNA A37 threonylcarbamoyltransferase TsaD (COG0533; EC 2.3.1.234): TAGG_RS06915 (WP_013130223.1, 353 aa)
  L-threonylcarbamoyladenylate + adenosine(37) in tRNA = N(6)-L-threonylcarbamoyladenosine(37) in tRNA + AMP + H(+)
- Bud32, tRNA A37 threonylcarbamoyltransferase component Bud32 (COG3642): TAGG_RS02565 (WP_013129378.1, 244 aa), TAGG_RS06910 (WP_013130222.1, 225 aa)
- Trm11, tRNA G10 N-methylase Trm11 (COG1041; EC 2.1.1.214): TAGG_RS00715 (WP_013129011.1, 355 aa), TAGG_RS06505 (WP_013130146.1, 311 aa)
  guanosine(10) in tRNA + S-adenosyl-L-methionine = N(2)-methylguanosine(10) in tRNA + S-adenosyl-L-homocysteine + H(+)
- CCA1, tRNA nucleotidyltransferase (CCA-adding enzyme) (COG1746; EC 2.7.7.72): TAGG_RS00690 (WP_013129006.1, 465 aa)
  a tRNA precursor + 2 CTP + ATP = a tRNA with a 3' CCA end + 3 diphosphate
- Cgi121, tRNA threonylcarbamoyladenosine modification (KEOPS) complex,  Cgi121 subunit (COG1617): TAGG_RS06280 (WP_013130104.1, 172 aa)
- Gcd14, tRNA A58 N-methylase Trm61 (COG2519; EC 2.1.1.220): TAGG_RS06655 (WP_013130173.1, 261 aa)
  adenosine(58) in tRNA + S-adenosyl-L-methionine = N(1)-methyladenosine(58) in tRNA + S-adenosyl-L-homocysteine + H(+)
- Pus10, tRNA U54 and U55 pseudouridine synthase Pus10 (COG1258; EC 5.4.99.25): TAGG_RS00165 (WP_013128906.1, 441 aa)
  uridine(55) in tRNA = pseudouridine(55) in tRNA
- SEN2, tRNA splicing endonuclease subunit SEN34 (COG1676; EC 4.6.1.16): TAGG_RS04050 (WP_013129683.1, 172 aa), TAGG_RS05930 (WP_052891736.1, 176 aa)
  pretRNA = a 3'-half-tRNA molecule with a 5'-OH end + a 5'-half-tRNA molecule with a 2',3'-cyclic phosphate end + an intron with a 2',3'-cyclic phosphate and a 5'-hydroxyl terminus
- Tan1, tRNA(Ser,Leu) C12 N-acetylase TAN1, contains THUMP domain (COG1818): TAGG_RS02170 (WP_013129299.1, 174 aa)
- Tgt, Queuine/archaeosine tRNA-ribosyltransferase (COG0343; EC 2.4.2.29): TAGG_RS06470 (WP_013130139.1, 522 aa)
  7-aminomethyl-7-carbaguanine + guanosine(34) in tRNA = 7-aminomethyl-7-carbaguanosine(34) in tRNA + guanine
- TiaS, tRNA(Ile2) C34 agmatinyltransferase TiaS (COG1571; EC 6.3.4.22): TAGG_RS03315 (WP_013129533.1, 447 aa)
  cytidine(34) in tRNA(Ile2) + agmatine + ATP + H2O = 2-agmatinylcytidine(34) in tRNA(Ile2) + AMP + 2 phosphate + 2 H(+)
- TilS, tRNA(Ile)-lysidine synthase TilS/MesJ or tRNA-C32 2-thiocytidine synthase TtcA (COG0037; EC 6.3.4.19;EC 2.8.1.-): TAGG_RS02325 (WP_013129330.1, 339 aa)
  cytidine(34) in tRNA(Ile2) + L-lysine + ATP = lysidine(34) in tRNA(Ile2) + AMP + diphosphate + H(+)
- TmcA, tRNA(Met) C34 N-acetyltransferase TmcA (COG1444; EC 2.3.1.193): TAGG_RS05990 (WP_013130051.1, 812 aa)
  cytidine(34) in elongator tRNA(Met) + acetyl-CoA + ATP + H2O = N(4)-acetylcytidine(34) in elongator tRNA(Met) + ADP + phosphate + CoA + H(+)
- Trm4, tRNA-C34 or C48 C5-methylase Trm4/Trm9 (COG0144; EC:2.1.1.229;EC 2.1.1.-): TAGG_RS01490 (WP_052891630.1, 407 aa), TAGG_RS02090 (WP_013129282.1, 340 aa), TAGG_RS04965 (WP_245522023.1, 389 aa)
  5-(carboxymethyl)uridine(34) in tRNA + S-adenosyl-L-methionine = 5-(2-methoxy-2-oxoethyl)uridine(34) in tRNA + S-adenosyl-L-homocysteine
- Trm5, tRNA-G37 N-methylase Trm5 (COG2520; EC 2.1.1.228): TAGG_RS03290 (WP_052891802.1, 286 aa), TAGG_RS04950 (WP_013129858.1, 327 aa)
  guanosine(37) in tRNA + S-adenosyl-L-methionine = N(1)-methylguanosine(37) in tRNA + S-adenosyl-L-homocysteine + H(+)
- TrmJ, tRNA-C32,U32 (ribose-2'-O)-methylase TrmJ or a related methyltransferase (COG0565; EC 2.1.1.200): TAGG_RS00135 (WP_013128900.1, 232 aa)
  (1) cytidine(32) in tRNA + S-adenosyl-L-methionine = 2'-O-methylcytidine(32) in tRNA + S-adenosyl-L-homocysteine + H(+). (2) uridine(32) in tRNA + S-adenosyl-L-methionine = 2'-O-methyluridine(32) in tRNA + S-adenosyl-L-homocysteine + H(+)
- Dcm, tRNA-C38 C5-methylase DNMT2/TRDMT1 (COG0270; EC 2.1.1.204): TAGG_RS04370 (WP_148676554.1, 466 aa), TAGG_RS06515 (WP_245522033.1, 327 aa)
  cytidine(38) in tRNA + S-adenosyl-L-methionine = 5-methylcytidine(38) in tRNA + S-adenosyl-L-homocysteine + H(+)
- TrmO, tRNA (Thr-GGU) A37 N6-methylase (COG1720; EC 2.1.1.-): TAGG_RS00110 (WP_013128895.1, 170 aa)
- TrmY, tRNA pseudouridine-54 N-methylase (COG1901; EC 2.1.1.257): TAGG_RS06670 (WP_013130176.1, 151 aa)
  pseudouridine(54) in tRNA + S-adenosyl-L-methionine = N(1)-methylpseudouridine(54) in tRNA + S-adenosyl-L-homocysteine + H(+)
- Trm1, tRNA-G26 N,N-dimethylase Trm1 (COG1867; EC 2.1.1.216): TAGG_RS00785 (WP_013129025.1, 391 aa)
  guanosine(26) in tRNA + 2 S-adenosyl-L-methionine = N(2)-dimethylguanosine(26) in tRNA + 2 S-adenosyl-L-homocysteine + 2 H(+)
- TruB, tRNA-U55 pseudouridine synthase TruB (COG0130; EC 5.4.99.25): TAGG_RS04335 (WP_052891703.1, 257 aa), TAGG_RS07445 (WP_052891702.1, 104 aa)
  uridine(55) in tRNA = pseudouridine(55) in tRNA
- TruD, tRNA(Glu) U13 pseudouridine synthase TruD (COG0585; EC 5.4.99.27): TAGG_RS04900 (WP_013129847.1, 363 aa)
  uridine(13) in tRNA = pseudouridine(13) in tRNA
- Tyw1, Wyosine [tRNA(Phe)-imidazoG37] synthetase (COG0731; EC 4.1.3.44): TAGG_RS01495 (WP_013129164.1, 315 aa), TAGG_RS02510 (WP_052891794.1, 364 aa)
  N(1)-methylguanosine(37) in tRNA(Phe) + pyruvate + S-adenosyl-L-methionine = 4-demethylwyosine(37) in tRNA(Phe) + 5'-deoxyadenosine + L-methionine + CO2 + H2O
- Tyw3, tRNA(Phe) wybutosine-synthesizing methylase Tyw3 (COG1590; EC 2.1.1.282): TAGG_RS03595 (WP_013129589.1, 239 aa)
  4-demethyl-7-[(3S)-3-amino-3-carboxypropyl]wyosine(37) in tRNA(Phe) + S-adenosyl-L-methionine = 7-[(3S)-3-amino-3-carboxypropyl]wyosine(37) in tRNA(Phe) + S-adenosyl-L-homocysteine + H(+)
Not found in this genome: DusA (COG0042), MiaA (COG0324), MiaE (COG4445), TsaB (COG1214), TsaE (COG0802), TcdA (COG1179), Pcc1 (COG2892), TrmB (COG0220), TrmD (COG0336), MnmA (COG0482), MnmC (COG4121), MnmE (COG0486), MnmG (COG0445), PcnB (COG0617), QueA (COG0809), QueC (COG0603), QueD (COG0720), QueE (COG0602), QueFC (COG0780), QueG (COG1600), SelU (COG2603), SpoU (COG0566), TadA (COG0590), RluF (COG1187), Thg1 (COG4021), TmcAL (COG1323), Trl1 (COG5324), Trm7 (COG0293), TrmA (COG2265), TrmFO (COG1206), CmoB (COG0500), CmoM (COG2227), TapT (COG1187), TrmK (COG2384), TrmL (COG0219), TrmN6 (COG4123), TrmR (COG4122), Trm10 (COG2419), Trm14 (COG0116), TruA (COG0101),  (COG2117)

Pathway or system: tRNA modification.
